# Sobp
Organism: Mus musculus (translated from human by orthology)
Evidence: text mining, prediction, high-throughput screens or automatic expansion of pathway diagrams; not curated as such by hand
Identifier: Q0P5V2
Protein name: Sine oculis-binding protein homolog

Text-mined or predicted regulation:
Transcription factors without a cited paper, each regulates transcription of Sobp: Cbx2, Klf3, Nanog, Pcgf2, Six2 [ReMap, DoRothEA confidence D]; Cebpa, Ctcf, Egr1, Esr1, Ets1, Foxa1, Hnf4a, Stat1, Tfap2c [PAZAR, DoRothEA confidence D]; Foxp1, Mitf [ARACNe-GTEx, PAZAR, DoRothEA confidence D]